Base excision repair - Streptomyces albidoflavus
KEGG pathway salb03410
Organism: Streptomyces albidoflavus (Prokaryotes > Bacteria > Actinomycetota > Streptomyces)
Projected from a reference pathway through KEGG orthologs, so not all of it need apply to this organism.
Class: Genetic Information Processing > Replication and repair

Base excision repair (BER) is the predominant DNA damage repair pathway for the processing of small base lesions, derived from oxidation and alkylation damages. BER is normally defined as DNA repair initiated by lesion-specific DNA glycosylases and completed by either of the two sub-pathways: short-patch BER where only one nucleotide is replaced and long-patch BER where 2-13 nucleotides are replaced. Each sub-pathway of BER relies on the formation of protein complexes that assemble at the site of the DNA lesion and facilitate repair in a coordinated fashion. This process of complex formation appears to provide an increase in specificity and efficiency to the BER pathway, thereby facilitating the maintenance of genome integrity by preventing the accumulation of highly toxic repair intermediates.

Genes
XNR_2727: Endonuclease III [K10773; EC 3.2.2.-, 4.2.99.18]
XNR_0112: Uracil-DNA glycosylase 1 [K03648; EC 3.2.2.27]
XNR_5495: Uracil-DNA glycosylase 2 [K03648; EC 3.2.2.27]
XNR_3490: Adenine glycosylase [K03575; EC 3.2.2.31]
XNR_5030: 3-methyladenine DNA glycosylase [K03652; EC 3.2.2.21]
XNR_1233: Formamidopyrimidine-DNA glycosylase [K10563; EC 3.2.2.23, 4.2.99.18]
XNR_5644: Formamidopyrimidine-DNA glycosylase [K10563; EC 3.2.2.23, 4.2.99.18]
XNR_1105: Formamidopyrimidine-DNA glycosylase [K05522; EC 3.2.2.-, 4.2.99.18]
XNR_4317: Formamidopyrimidine-DNA glycosylase [K05522; EC 3.2.2.-, 4.2.99.18]
XNR_0439: DNA-3-methyladenine glycosylase II [K01247; EC 3.2.2.21]
XNR_0474: ADA-like regulatory protein [K13529; EC 3.2.2.21]
XNR_1661: DNA-3-methyladenine glycosylase [K01246; EC 3.2.2.20]
XNR_5549: G/U mismatch-specific DNA glycosylase [K03649; EC 3.2.2.28]
XNR_5583: uracil-DNA glycosylase, family 4 [K21929; EC 3.2.2.27]
XNR_0504: Exodeoxyribonuclease III [K01142; EC 3.1.11.2]
XNR_2112: Exodeoxyribonuclease III [K01142; EC 3.1.11.2]
XNR_4767: Endonuclease IV [K01151; EC 3.1.21.2]
XNR_4879: DNA polymerase I [K02335; EC 2.7.7.7]
XNR_1339: DNA ligase [K01972; EC 6.5.1.2]
